Organism: Homo sapiens

Components:
1. ADAM2 (Disintegrin and metalloproteinase domain-containing protein 2, UniProt Q99965)
2. LRRC3 (Leucine-rich repeat-containing protein 3, UniProt Q9BY71)

hu.MAP: huMAP3_03926.1
Evidence: machine learning method evidence used in automatic assertion (ECO:0008004)

Complex: Predicted complex ADAM2-LRRC3
Complex Portal accession: CPX-25081